Mismatch repair - Passer montanus (Eurasian tree sparrow)
KEGG pathway pmoa03430
Organism: Passer montanus (Eurasian tree sparrow) (Eukaryotes > Animals > Birds > Passeriformes)
The steps and any description are KEGG's general ones. This genome's genes are matched to them by orthology.
Class: Genetic Information Processing > Replication and repair

Genes
SSBP1 (120501705): single-stranded DNA-binding protein, mitochondrial isoform X1 [K03111]
PMS2 (120512888): mismatch repair endonuclease PMS2 [K10858]
MLH1 (120505037): DNA mismatch repair protein Mlh1 isoform X1 [K08734]
MSH6 (120501088): DNA mismatch repair protein Msh6 [K08737]
MSH2 (120501438): DNA mismatch repair protein Msh2 [K08735]
MSH3 (120496170): DNA mismatch repair protein Msh3 [K08736]
MLH3 (120500463): DNA mismatch repair protein Mlh3 isoform X1 [K08739]
RFC1 (120497432): replication factor [K10754]
